# RNA biosynthesis > RNA polymerase II-dependent transcription > transcription co-activation > MEDIATOR complex > tail module > component MED5/MED24/MED33

Organism: Vaccinium macrocarpon
Source: MapMan bin assignment (PLAZA 5.0)

Genes assigned to this bin (3):
- vmacro08269
- vmacro20401
- vmacro14937

Identifier: 15.3.4.4.3.3
Parent bin: RNA biosynthesis > RNA polymerase II-dependent transcription > transcription co-activation > MEDIATOR complex > tail module
